Organism: Thermosulfidibacter takaii ABI70S6. Proteins placed by automatic annotation (unreviewed entries).

Other members. Genes: pglB (TST_1762, A0A0S3QW39)

Pathway: protein glycosylation (protein modification) in Thermosulfidibacter takaii ABI70S6.
